Lipid metabolism > glycerolipid biosynthesis > phosphatidylglycerol > phosphatidylglycerophosphate phosphatase (PGPP)
Eucalyptus grandis, MapMan bin assignment (PLAZA 5.0)

Identifier: 5.2.7.3
Parent bin: Lipid metabolism > glycerolipid biosynthesis > phosphatidylglycerol

Genes assigned to this bin (1):
- LOC104425040 (phosphatidylglycerophosphate phosphatase 1, chloroplastic)
